Organism: Sulfurimicrobium lacus. Proteins placed by automatic annotation (unreviewed entries).

Member: tRNA (guanine(46)-N(7))-methyltransferase (EC 2.1.1.33). Genes: trmB (SKTS_04030, A0A6F8V8R9)
  guanosine(46) in tRNA + S-adenosyl-L-methionine = N(7)-methylguanosine(46) in tRNA + S-adenosyl-L-homocysteine [RHEA:42708]

Pathway: N(7)-methylguanine-tRNA biosynthesis (trna modification) in Sulfurimicrobium lacus.
